# Histidine metabolism - Haliscomenobacter hydrossis
KEGG pathway hhy00340
Organism: Haliscomenobacter hydrossis (Prokaryotes > Bacteria > Bacteroidota > Haliscomenobacter)
Derived from the reference map by orthology, which does not show that the pathway is active here.
Class: Metabolism > Amino acid metabolism

Histidine biosynthesis, PRPP => histidine (module M00026, complete in this genome)
(1) 5-Phospho-alpha-D-ribose 1-diphosphate <=> 1-(5-Phospho-D-ribosyl)-ATP. 1-(5-Phospho-D-ribosyl)-ATP + Diphosphate <=> ATP + 5-Phospho-alpha-D-ribose 1-diphosphate (R01071, EC 2.4.2.17). Catalysed by ATP phosphoribosyltransferase: Halhy_3417.
(2) 1-(5-Phospho-D-ribosyl)-ATP => Phosphoribosyl-AMP. 1-(5-Phospho-D-ribosyl)-ATP + H2O <=> Phosphoribosyl-AMP + Diphosphate (R04035, EC 3.6.1.31). Catalysed by phosphoribosyl-AMP cyclohydrolase / phosphoribosyl-ATP pyrophosphohydrolase: Halhy_3812.
(3) Phosphoribosyl-AMP => 5-(5-Phospho-D-ribosylaminoformimino)-1-(5-phosphoribosyl)-imidazole-4-carboxamide. Phosphoribosyl-AMP + H2O <=> 5-(5-Phospho-D-ribosylaminoformimino)-1-(5-phosphoribosyl)-imidazole-4-carboxamide (R04037, EC 3.5.4.19). Catalysed by phosphoribosyl-AMP cyclohydrolase / phosphoribosyl-ATP pyrophosphohydrolase: Halhy_3812.
(4) 5-(5-Phospho-D-ribosylaminoformimino)-1-(5-phosphoribosyl)-imidazole-4-carboxamide <=> N-(5'-Phospho-D-1'-ribulosylformimino)-5-amino-1-(5''-phospho-D-ribosyl)-4-imidazolecarboxamide (R04640, EC 5.3.1.16). Catalysed by phosphoribosylformimino-5-aminoimidazole carboxamide ribotide isomerase: Halhy_3422.
(5) N-(5'-Phospho-D-1'-ribulosylformimino)-5-amino-1-(5''-phospho-D-ribosyl)-4-imidazolecarboxamide => D-erythro-1-(Imidazol-4-yl)glycerol 3-phosphate. N-(5'-Phospho-D-1'-ribulosylformimino)-5-amino-1-(5''-phospho-D-ribosyl)-4-imidazolecarboxamide + L-Glutamine <=> D-erythro-1-(Imidazol-4-yl)glycerol 3-phosphate + 1-(5'-Phosphoribosyl)-5-amino-4-imidazolecarboxamide + L-Glutamate (R04558, EC 4.3.2.10). Catalysed by imidazole glycerol-phosphate synthase subunit HisF: Halhy_3423; imidazole glycerol-phosphate synthase subunit HisH: Halhy_3421.
(6) D-erythro-1-(Imidazol-4-yl)glycerol 3-phosphate => 3-(Imidazol-4-yl)-2-oxopropyl phosphate. D-erythro-1-(Imidazol-4-yl)glycerol 3-phosphate <=> 3-(Imidazol-4-yl)-2-oxopropyl phosphate + H2O (R03457, EC 4.2.1.19). Catalysed by imidazoleglycerol-phosphate dehydratase / histidinol-phosphatase: Halhy_3420.
(7) 3-(Imidazol-4-yl)-2-oxopropyl phosphate <=> L-Histidinol phosphate. L-Histidinol phosphate + 2-Oxoglutarate <=> 3-(Imidazol-4-yl)-2-oxopropyl phosphate + L-Glutamate (R03243, EC 2.6.1.9). Catalysed by histidinol-phosphate aminotransferase: Halhy_3197, Halhy_5011, Halhy_3419.
(8) L-Histidinol phosphate => L-Histidinol. L-Histidinol phosphate + H2O <=> L-Histidinol + Orthophosphate (R03013, EC 3.1.3.15). Catalysed by imidazoleglycerol-phosphate dehydratase / histidinol-phosphatase: Halhy_3420.
(9) L-Histidinol => L-Histidinal. L-Histidinol + NAD+ <=> L-Histidinal + NADH + H+ (R03012, EC 1.1.1.23). Catalysed by histidinol dehydrogenase: Halhy_3418.
(10) L-Histidinal => L-Histidine. L-Histidinal + H2O + NAD+ <=> L-Histidine + NADH + H+ (R01163, EC 1.1.1.23). Catalysed by histidinol dehydrogenase: Halhy_3418.

Histidine degradation, histidine => N-formiminoglutamate => glutamate (module M00045, complete in this genome)
(1) L-Histidine => Urocanate. L-Histidine <=> Urocanate + Ammonia (R01168, EC 4.3.1.3). Catalysed by histidine ammonia-lyase: Halhy_2980.
(2) Urocanate => 4-Imidazolone-5-propanoate. 4-Imidazolone-5-propanoate <=> Urocanate + H2O (R02914, EC 4.2.1.49). Catalysed by urocanate hydratase: Halhy_2979.
(3) 4-Imidazolone-5-propanoate => N-Formimino-L-glutamate. 4-Imidazolone-5-propanoate + H2O <=> N-Formimino-L-glutamate (R02288, EC 3.5.2.7). Catalysed by imidazolonepropionase: Halhy_2978.
(4) N-Formimino-L-glutamate => N-Formyl-L-glutamate. Reaction R02286. No gene is listed for this step.
(5) N-Formyl-L-glutamate => L-Glutamate. Reaction R00525. No gene is listed for this step.
Alternative to steps 4-5: N-Formimino-L-glutamate => L-Glutamate. N-Formimino-L-glutamate + H2O <=> L-Glutamate + Formamide (R02285, EC 3.5.3.8). Catalysed by formiminoglutamase: Halhy_2977.

Further reactions
L-Histidine => Hercynine. L-Histidine + 3 S-Adenosyl-L-methionine + H+ <=> Hercynine + 3 S-Adenosyl-L-homocysteine (R01169, EC 2.1.1.44). Catalysed by L-histidine Nalpha-methyltransferase: Halhy_2585.
Imidazole-4-acetaldehyde => Imidazole-4-acetate. Imidazole-4-acetaldehyde + NAD+ + H2O <=> Imidazole-4-acetate + NADH + H+ (R04065, EC 1.2.1.3). Catalysed by aldehyde dehydrogenase (NAD+): Halhy_4468.
N-Methylhistamine => Methylimidazole acetaldehyde. N-Methylhistamine + H2O + Oxygen <=> Methylimidazole acetaldehyde + Ammonia + Hydrogen peroxide (R04674, EC 1.4.3.4). Catalysed by monoamine oxidase: Halhy_4666.

Modules complete in this genome
Histidine biosynthesis, PRPP => histidine (M00026)
Histidine degradation, histidine => N-formiminoglutamate => glutamate (M00045)
